Pathway: Nitrogen metabolism - Corynebacterium pseudopelargi
KEGG pathway cpso00910
Organism: Corynebacterium pseudopelargi (Prokaryotes > Bacteria > Actinomycetota > Corynebacterium)
Projected from a reference pathway through KEGG orthologs, so not all of it need apply to this organism.
Class: Metabolism > Energy metabolism

The biological process of the nitrogen cycle is a complex interplay among different microorganisms catalyzing different reactions, where nitrogen is found in various oxidation states ranging from +5 in nitrate to -3 in ammonia. The core nitrogen cycle involves four reduction pathways and two oxidation pathways. Nitrogen fixation is the process of reducing atmospheric molecular nitrogen to ammonia, a biologically useful reduced form incorporated into amino acids and other vital compounds. The ability of fixing atmospheric nitrogen by the nitrogenase enzyme complex is present in restricted prokaryotes (diazotrophs). The other reduction pathways are assimilatory nitrate reduction and dissimilatory nitrate reduction both for conversion to ammonia, and denitrification. Denitrification is a respiration in which nitrate or nitrite is reduced as a terminal electron acceptor under low oxygen or anoxic conditions, producing gaseous nitrogen compounds (N2, NO and N2O) to the atmosphere. The two oxidation pathways are nitrification and anaerobic ammonium oxidation (anammox). Nitrification is the oxidation of ammonia (NH3) with oxygen into nitrite followed by the oxidation of nitrite into nitrate. The first step is performed by ammonia-oxidizing microorganisms (e.g., Nitrosomonas and Nitrosococcus) and the second step by nitrite-oxidizing microorganisms (e.g., Nitrobacter). Anammox is a biochemical process of oxidizing ammonium (NH4+) into dinitrogen gas (N2) using nitrite as an electron acceptor. It occurs in the anammoxosome, a membrane bound compartment inside the cytoplasm, of anammox bacteria (e.g., Planctomycetes).

Denitrification, nitrate => nitrogen (module M00529, partly present):
1) Nitrate <=> Nitrite. Nitrite + Acceptor + H2O <=> Nitrate + Reduced acceptor (R00798, EC 1.7.99.-). Catalysed by nitrate reductase / nitrite oxidoreductase, alpha subunit: narG (CPPEL_06900); nitrate reductase / nitrite oxidoreductase, beta subunit: narY (CPPEL_06905); nitrate reductase gamma subunit: narX2 (CPPEL_06915).
2) Nitrite => Nitric oxide. Nitric oxide + H2O + Ferricytochrome c <=> Nitrite + Ferrocytochrome c + H+ (R00783, EC 1.7.2.1). Catalysed by nitrite reductase (NO-forming): aniA (CPPEL_00700). Alternatively: Nitric oxide + H2O + Oxidized azurin <=> Nitrite + Reduced azurin + H+ (R00785, EC 1.7.2.1). Catalysed by nitrite reductase (NO-forming): aniA.
3) Nitric oxide => Nitrous oxide. 2 Nitric oxide + 2 Ferrocytochrome c + 2 H+ <=> Nitrous oxide + 2 Ferricytochrome c + H2O (R00294, EC 1.7.2.5). Catalysed by nitric oxide reductase subunit B: norB (CPPEL_10655).
4) Nitrous oxide => Nitrogen. Reaction R02804. No gene is listed for this step.

Further reactions:
Nitrate => Nitrite. Nitrate + Hydroquinone <=> Nitrite + Quinone + H2O (R09497, EC 1.7.5.1). Catalysed by nitrate reductase / nitrite oxidoreductase, alpha subunit: narG; nitrate reductase / nitrite oxidoreductase, beta subunit: narY; nitrate reductase gamma subunit: narX2.
Ammonia => L-Glutamine. ATP + L-Glutamate + Ammonia <=> ADP + Orthophosphate + L-Glutamine (R00253, EC 6.3.1.2). Catalysed by glutamine synthetase: glnA1 (CPPEL_03655), glnA2 (CPPEL_03755).
L-Glutamate <=> Ammonia. L-Glutamate + NADP+ + H2O <=> 2-Oxoglutarate + Ammonia + NADPH + H+ (R00248, EC 1.4.1.13, 1.4.1.4). Catalysed by glutamate dehydrogenase (NADP+): gdhA (CPPEL_04260); glutamate synthase (NADPH) large chain: gltB2 (CPPEL_03725); glutamate synthase (NADPH) small chain: gltB1 (CPPEL_03720).
L-Glutamine => L-Glutamate. 2 L-Glutamate + NADP+ <=> L-Glutamine + 2-Oxoglutarate + NADPH + H+ (R00114, EC 1.4.1.13). Catalysed by glutamate synthase (NADPH) large chain: gltB2; glutamate synthase (NADPH) small chain: gltB1.
CO2 => HCO3-. HCO3- + H+ <=> CO2 + H2O (R10092, EC 4.2.1.1). Catalysed by carbonic anhydrase: mtcA2 (CPPEL_01650).
2-Nitropropane => Nitrite. Ethylnitronate + Oxygen + Reduced FMN <=> Acetaldehyde + Nitrite + FMN + H2O (R00025, EC 1.13.12.16). Catalysed by nitronate monooxygenase: CPPEL_03170.

Other genes on the map:
narK (CPPEL_06895): Nitrate/nitrite transporter NarK [K02575]

Compounds on the reference map, across all species:
Oxygen; CO2; Ammonia; L-Glutamate; Formate; L-Glutamine; Nitrite; Carbamoyl phosphate; Hydroxylamine; Nitrate; HCO3-; Formamide; Nitric oxide; Nitrogen; Nitrile; Nitrous oxide; Cyanate; Carbamate; Hydrazine; Nitroalkane

Related pathways:
Arginine biosynthesis; Alanine, aspartate and glutamate metabolism; Cyanoamino acid metabolism; Glyoxylate and dicarboxylate metabolism; Methane metabolism; Other carbon fixation pathways
